Path2Models BMID000000140699: Nitrotoluene degradation
Organism: Micromonospora sp. (strain L5)
1 reaction and 3 genes.
The model assigns no subsystems; reactions are grouped by the KEGG pathway of their KEGG reaction, so a group may be only a fragment of its pathway. Arrows are two-way because the pipeline did not curate directions.

reaction | equation | compartment | EC | gene rule | PMID
MNXR17778_i: R08034 | 2,4-Diamino-6-nitrotoluene <-> 2,4-Diamino-6-hydroxylaminotoluene | intracellular | 1.12.7.2, 1.12.99.6, 1.2.7.1, 1.2.7.4, 1.2.99.2, 2.1.1.245 | ML5_2022 or ML5_2023 or ML5_2024 | -

Genes: ML5_2022, ML5_2023, ML5_2024